Phosphate and sulfur in Sediminibacillus albus CGMCC 1 6502
Subsystem of EMBL GEMs Sediminibacillus albus CGMCC 1 6502, a genome-scale metabolic model of Sediminibacillus albus CGMCC 1 6502. It holds 6 reactions and 1 gene.
The model file names no subsystems; reactions are grouped by the subsystem or pathway that their identifiers have in BiGG, VMH, KEGG or MetaCyc, so a group may be only a fragment of its pathway.

reaction | equation | compartment | EC | gene rule | PMID
FDMO1: FMN dependent monooxygenase  ethanesulfonate | O2 + Ethanesulfonate + Flavin mononucleotide reduced -> Acetaldehyde + FMN + H+ + H2O + Sulfite | cytosol | - | WP_093214100.1 | -
FDMO2_1: FMN dependent monooxygenase  butanesulfonate | O2 + Butanesulfonate + Flavin mononucleotide reduced -> Butanal + FMN + H+ + H2O + Sulfite | cytosol | - | WP_093214100.1 | -
FDMO3_1: FMN dependent monooxygenase  hexanesulfonate | O2 + Flavin mononucleotide reduced + Hexanesulfonate -> FMN + H+ + H2O + Sulfite + Hexanal | cytosol | - | WP_093214100.1 | -
FDMO4_1: FMN dependent monooxygenase  taurine | O2 + Taurine + Flavin mononucleotide reduced -> FMN + H+ + H2O + Sulfite + Aminoacetaldehyde | cytosol | - | WP_093214100.1 | -
FDMO5_1: FMN dependent monooxygenase  sulfoacetate | O2 + Flavin mononucleotide reduced + Sulfoacetate -> FMN + Glyoxylate + H+ + H2O + Sulfite | cytosol | - | WP_093214100.1 | -
FDMO6_1: FMN dependent monooxygenase  isethionate | O2 + Flavin mononucleotide reduced + Isethionate -> FMN + Glycolaldehyde + H+ + H2O + Sulfite | cytosol | - | WP_093214100.1 | -